# Ubiquinone and other terpenoid-quinone biosynthesis - Mucilaginibacter rubeus
KEGG pathway mrub00130
Organism: Mucilaginibacter rubeus (Prokaryotes > Bacteria > Bacteroidota > Mucilaginibacter)
Genes are placed on KEGG's reference pathway by orthology. The organism may not use every step.
Class: Metabolism > Metabolism of cofactors and vitamins

Menaquinone biosynthesis, futalosine pathway (module M00930, complete in this genome):
1) Chorismate => 3-[(1-Carboxyvinyl)oxy]benzoate. Chorismate <=> 3-[(1-Carboxyvinyl)oxy]benzoate + H2O (R10666, EC 4.2.1.151). Catalysed by chorismate dehydratase: DEO27_010030.
2) 3-[(1-Carboxyvinyl)oxy]benzoate => 6-Amino-6-deoxyfutalosine. S-Adenosyl-L-methionine + 3-[(1-Carboxyvinyl)oxy]benzoate + H2O <=> 6-Amino-6-deoxyfutalosine + L-Methionine + HCO3- (R10667, EC 2.5.1.120). Catalysed by aminodeoxyfutalosine synthase: mqnE (DEO27_010040).
3) 6-Amino-6-deoxyfutalosine => Futalosine. 6-Amino-6-deoxyfutalosine + H2O <=> Futalosine + Ammonia (R10695, EC 3.5.4.40). Catalysed by aminodeoxyfutalosine deaminase: DEO27_020295.
4) Futalosine => Dehypoxanthine futalosine. Futalosine + H2O <=> Dehypoxanthine futalosine + Hypoxanthine (R08587, EC 3.2.2.26). Catalysed by futalosine hydrolase: mqnB (DEO27_028790).
5) Dehypoxanthine futalosine => Cyclic dehypoxanthine futalosine. Dehypoxanthine futalosine + S-Adenosyl-L-methionine <=> Cyclic dehypoxanthine futalosine + 5'-Deoxyadenosine + L-Methionine (R08588, EC 1.21.98.1). Catalysed by cyclic dehypoxanthinyl futalosine synthase: mqnC (DEO27_006825).
6) Cyclic dehypoxanthine futalosine => 1,4-Dihydroxy-6-naphthoate. Cyclic dehypoxanthine futalosine <=> 1,4-Dihydroxy-6-naphthoate + Glycerone (R08589, EC 4.1.99.29). Catalysed by 5,8-dihydroxy-2-naphthoate synthase: DEO27_028795.

Further reactions:
- 4-Hydroxybenzoate + all-trans-Polyprenyl diphosphate => 4-Hydroxy-3-polyprenylbenzoate. all-trans-Polyprenyl diphosphate + 4-Hydroxybenzoate <=> 4-Hydroxy-3-polyprenylbenzoate + Diphosphate (R05000, EC 2.5.1.39). Catalysed by 4-hydroxybenzoate polyprenyltransferase: DEO27_018495.
- 2-Methoxy-6-all-trans-polyprenyl-1,4-benzoquinol => 5-Methoxy-2-methyl-3-(all-trans-polyprenyl)benzene-1,4-diol. S-Adenosyl-L-methionine + 2-Methoxy-6-all-trans-polyprenyl-1,4-benzoquinol <=> S-Adenosyl-L-homocysteine + 5-Methoxy-2-methyl-3-(all-trans-polyprenyl)benzene-1,4-diol (R09737, EC 2.1.1.201). Catalysed by demethylmenaquinone methyltransferase / 2-methoxy-6-polyprenyl-1,4-benzoquinol methylase: ubiE (DEO27_018465).
- Demethylmenaquinol => Menaquinol. Demethylmenaquinol + S-Adenosyl-L-methionine <=> Menaquinol + S-Adenosyl-L-homocysteine (R09736, EC 2.1.1.163). Catalysed by demethylmenaquinone methyltransferase / 2-methoxy-6-polyprenyl-1,4-benzoquinol methylase: ubiE.
- 4-Hydroxy-3-polyprenylbenzoate => 2-Polyprenylphenol. 2-Polyprenylphenol + CO2 <=> 4-Hydroxy-3-polyprenylbenzoate (R04985, EC 4.1.1.98). Catalysed by 4-hydroxy-3-polyprenylbenzoate decarboxylase: DEO27_019225; flavin prenyltransferase: DEO27_010290.
- Phylloquinone => Phylloquinol. Phylloquinone + NADH + H+ <=> Phylloquinol + NAD+ (R03816, EC 1.6.5.2). Catalysed by NAD(P)H dehydrogenase (quinone): DEO27_021725; NAD(P)H dehydrogenase (quinone): DEO27_024475.
- Menaquinone => Menaquinol. Menaquinone + H+ + NADH <=> Menaquinol + NAD+ (R02964, EC 1.6.5.2). Catalysed by NAD(P)H dehydrogenase (quinone): DEO27_021725; NAD(P)H dehydrogenase (quinone): DEO27_024475.
- 3-(4-Hydroxyphenyl)pyruvate => Homogentisate. 3-(4-Hydroxyphenyl)pyruvate + Oxygen <=> Homogentisate + CO2 (R02521, EC 1.13.11.27). Catalysed by 4-hydroxyphenylpyruvate dioxygenase: hppD (DEO27_001850).
- 2-Polyprenyl-6-methoxy-1,4-benzoquinone + S-Adenosyl-L-methionine <=> 2-Polyprenyl-3-methyl-6-methoxy-1,4-benzoquinone + S-Adenosyl-L-homocysteine (R08774). Catalysed by demethylmenaquinone methyltransferase / 2-methoxy-6-polyprenyl-1,4-benzoquinol methylase: ubiE.

Modules complete in this genome:
- Menaquinone biosynthesis, futalosine pathway (M00930)
